5-phospho-alpha-D-ribose 1-diphosphate biosynthesis in Nocardia bhagyanarayanae

Class: Metabolic intermediate biosynthesis. Proteins placed by automatic annotation (unreviewed entries).

Sub-pathway: 5-phospho-alpha-D-ribose 1-diphosphate from D-ribose 5-phosphate (route I)
Step 1 of 1: ribose-phosphate diphosphokinase (EC 2.7.6.1). Genes: prs (FB390_2193, A0A543F9S7)
  D-ribose 5-phosphate + ATP = 5-phospho-alpha-D-ribose 1-diphosphate + AMP + H(+) [RHEA:15609]
